Organism: Bifidobacterium aerophilum. Proteins placed by automatic annotation (unreviewed entries).

Member: glycerol-3-phosphate dehydrogenase [NAD(P)(+)] (EC 1.1.1.94); glycerol-3-phosphate dehydrogenase (NAD(+)) (EC 1.1.1.8). Genes: gpsA (GFD25_09905, A0A6N9Z6P3)
  sn-glycerol 3-phosphate + NAD(+) = dihydroxyacetone phosphate + NADH + H(+) [RHEA:11092]
  sn-glycerol 3-phosphate + NADP(+) = dihydroxyacetone phosphate + NADPH + H(+) [RHEA:11096]

Pathway: glycerophospholipid metabolism (membrane lipid metabolism) in Bifidobacterium aerophilum.
